D-alanine biosynthesis in Comamonas serinivorans

Class: Amino-acid biosynthesis. Proteins placed by automatic annotation (unreviewed entries).

Sub-pathway: D-alanine from L-alanine
Step 1 of 1: alanine racemase (EC 5.1.1.1). Genes: CCO03_19060 (A0A1Y0ESU1)
  L-alanine = D-alanine [RHEA:20249]
